L-proline biosynthesis in Thalassolituus maritimus

Class: Amino-acid biosynthesis. Proteins placed by automatic annotation (unreviewed entries).

Sub-pathway: L-glutamate 5-semialdehyde from L-glutamate
Step 1 of 2: glutamate 5-kinase (EC 2.7.2.11). Genes: proB (SAMN05421686_10166, A0A1N7IW57)
  L-glutamate + ATP = L-glutamyl 5-phosphate + ADP [RHEA:14877]
Step 2 of 2: glutamate-5-semialdehyde dehydrogenase (EC 1.2.1.41). Genes: proA (SAMN05421686_10133, A0A1N7IV62)
  L-glutamate 5-semialdehyde + phosphate + NADP(+) = L-glutamyl 5-phosphate + NADPH + H(+) [RHEA:19541]

Sub-pathway: L-proline from L-glutamate 5-semialdehyde
Step 1 of 1: pyrroline-5-carboxylate reductase (EC 1.5.1.2). Genes: proC (SAMN05421686_102396, A0A1N7KA76)
  L-proline + NAD(+) = (S)-1-pyrroline-5-carboxylate + NADH + 2 H(+) [RHEA:14105]
  L-proline + NADP(+) = (S)-1-pyrroline-5-carboxylate + NADPH + 2 H(+) [RHEA:14109]
